One CAZy family.
Mechanism: Retaining a
Clan: GH-H
3D Structure Status: ( β / α ) 8 barrel
Catalytic Nucleophile/Base: Asp (experimental)
Catalytic Proton Donor: Glu (experimental)

Activities (name, then the residues and bonds around the reacting bond, then the reactant):
EC 5.4.99.16: trehalose synthase / maltose glucosylmutase [aDGlcp 1,1 aDGlcp] a-1,4-DGlcp]
Characterized enzymes:
trehalose synthase (PTO0069), EC 5.4.99.16 - Picrophilus torridus DSM 9790; GenBank AAT42654.1; UniProt Q6L2Z7
trehalose synthase (TreS), EC 5.4.99.16 - Actinoplanes sp. SN223/29; GenBank ABV26719.1; UniProt A8QX00
trehalose synthase (TreS;Deide_07350), EC 5.4.99.16 - Deinococcus deserti VCD115; GenBank ACO45593.1; UniProt C1D169
trehalose synthase (DrTS; DR2036), EC 5.4.99.16 - Deinococcus radiodurans R1 = ATCC 13939 = DSM 20539; GenBank AAF11586.1; UniProt I3NX86, Q9RST7; PDB 4TVU, 4WF7, 5GTV, 5GTW, 5YKB, 8YWD, 8Z2L, 8Z2Q, 8Z2R, 8Z2S, 8Z2T, 8Z2U, 9EZL
trehalose synthase (TreS), EC 5.4.99.16 - Enterobacter hormaechei 7; GenBank ACI16355.1; UniProt B6E9W1
trehalose synthase (TreS), EC 5.4.99.16 - Meiothermus ruber CBS-01; GenBank ACA35051.1; UniProt B1PK99
trehalose synthase (TreS;MtTS;Rv0126;RVBD_0126), EC 5.4.99.16 - Mycobacterium tuberculosis H37Rv; GenBank CAB09454.1; UniProt O07176, P9WQ19; PDB 4LXF, 8UQV, 8UZH
trehalose synthase (TreS;MsTS;MSMEG_6515), EC 5.4.99.16 - Mycolicibacterium smegmatis MC2 155; GenBank ABK71531.1; UniProt A0R6E0; PDB 3ZO9, 3ZOA, 5JY7
trehalose synthase (TreS), EC 5.4.99.16 - Paenarthrobacter aurescens CGMCC 1.1892; GenBank ACL80570.1; UniProt B8YM30
trehalose synthase (TreS), EC 5.4.99.16 - Pimelobacter sp. R48; GenBank BAA11303.1; UniProt P72235
trehalose synthase (TreS), EC 5.4.99.16 - Propionibacterium freudenreichii subsp. shermanii NIZO B365; GenBank ABC88240.1; UniProt A1XGB1, A4FTT7
trehalose synthase (TreS;ROP_61000), EC 5.4.99.16 - Rhodococcus opacus B4; GenBank BAH54347.1; UniProt C1AZS6
SVEN_5096 (TreS), EC 5.4.99.16 - Streptomyces venezuelae ATCC 10712; GenBank CCA58382.1; UniProt F2R410
trehalose synthase (TreS; TtTS; Tter_0330), EC 5.4.99.16 - Thermobaculum terrenum ATCC BAA-798; GenBank ACZ41252.1; UniProt D1CE96; PDB 5X7U
trehalose synthase (TreS;Tfu_0584), EC 5.4.99.16 - Thermobifida fusca YX; GenBank AAZ54622.1; UniProt Q47SE5
trehalose synthase (TreS), EC 5.4.99.16 - Thermus aquaticus ATCC 33923; GenBank BAA19934.1; UniProt O06458
trehalose synthase (TreS), EC 5.4.99.16 - Thermus caldophilus GK24; GenBank AAD50660.3; UniProt Q9RA59
trehalose synthase (TTHA0478), EC 5.4.99.16 - Thermus thermophilus HB8; GenBank BAD70301.1; UniProt Q5MCN4, Q5SL15
trehalose synthase (TreS;TtTS), EC 5.4.99.16 - URL Thermus thermophilus HJ6; GenBank ABW87308.1; UniProt A8WAD0

Together, these records describe Glycoside Hydrolase family GH13_16.